# Nitrogen metabolism - Pseudozyma flocculosa
KEGG pathway pfp00910
Organism: Pseudozyma flocculosa (Eukaryotes > Fungi > Basidiomycetes > Ustilaginomycetes)
Derived from the reference map by orthology, which does not show that the pathway is active here.
Class: Metabolism > Energy metabolism

Assimilatory nitrate reduction, nitrate => ammonia (module M00531, complete in this genome):
(1) Nitrate => Nitrite. Nitrite + NAD+ + H2O <=> Nitrate + NADH + H+ (R00794, EC 1.7.1.1, 1.7.1.2). Catalysed by nitrate reductase (NAD(P)H): PFL1_06433. Alternatively: Nitrite + NADP+ + H2O <=> Nitrate + NADPH + H+ (R00796, EC 1.7.1.2, 1.7.1.3). Catalysed by nitrate reductase (NAD(P)H): PFL1_06433.
(2) Nitrite => Ammonia. Ammonia + 3 NAD+ + 2 H2O <=> Nitrite + 3 NADH + 3 H+ (R00787, EC 1.7.1.4). Catalysed by nitrite reductase (NAD(P)H): PFL1_06434. Alternatively: Ammonia + 3 NADP+ + 2 H2O <=> Nitrite + 3 NADPH + 3 H+ (R00789, EC 1.7.1.4). Catalysed by nitrite reductase (NAD(P)H): PFL1_06434.

Further reactions:
Ammonia => L-Glutamine. ATP + L-Glutamate + Ammonia <=> ADP + Orthophosphate + L-Glutamine (R00253, EC 6.3.1.2). Catalysed by glutamine synthetase: PFL1_02251, PFL1_00680.
L-Glutamate <=> Ammonia. L-Glutamate + NAD+ + H2O <=> 2-Oxoglutarate + Ammonia + NADH + H+ (R00243, EC 1.4.1.2). Catalysed by glutamate dehydrogenase: PFL1_06253.
L-Glutamate <=> Ammonia. L-Glutamate + NADP+ + H2O <=> 2-Oxoglutarate + Ammonia + NADPH + H+ (R00248, EC 1.4.1.4). Catalysed by glutamate dehydrogenase (NADP+): PFL1_03902.
L-Glutamine => L-Glutamate. 2 L-Glutamate + NAD+ <=> L-Glutamine + 2-Oxoglutarate + NADH + H+ (R00093, EC 1.4.1.14). Catalysed by glutamate synthase (NADH): PFL1_06431.
CO2 => HCO3-. HCO3- + H+ <=> CO2 + H2O (R10092, EC 4.2.1.1). Catalysed by carbonic anhydrase: PFL1_00519.
HCO3- + Cyanate => Carbamate. Cyanate + H+ + HCO3- <=> CO2 + Carbamate (R03546, EC 4.2.1.104). Catalysed by cyanate lyase: PFL1_06660.
2-Nitropropane => Nitrite. Ethylnitronate + Oxygen + Reduced FMN <=> Acetaldehyde + Nitrite + FMN + H2O (R00025, EC 1.13.12.16). Catalysed by nitronate monooxygenase: PFL1_00314.

Other genes on the map:
PFL1_06435: hypothetical protein [K02575]

Modules complete in this genome:
Assimilatory nitrate reduction, nitrate => ammonia (M00531)
